MapMan bin: Protein homeostasis > ubiquitin-proteasome system > ubiquitin-fold protein deconjugation > SUMO deconjugation > protease (OTS)
Species: Oryza sativa Japonica Group
Database: MapMan bin assignment (MapMan store resource 541)
Identifier: 19.2.3.2.3
Parent bin: Protein homeostasis > ubiquitin-proteasome system > ubiquitin-fold protein deconjugation > SUMO deconjugation

Genes assigned to this bin (2):
- LOC4341072 (ubiquitin-like-specific protease 1D)
- LOC4352746 (ubiquitin-like-specific protease 1C)
